EMBL GEMs Sporocytophaga myxococcoides DSM 11118: Methionine Metabolism
Organism: Sporocytophaga myxococcoides DSM 11118
23 reactions and 20 genes.
The model file names no subsystems; reactions are grouped by the subsystem or pathway that their identifiers have in BiGG, VMH, KEGG or MetaCyc, so a group may be only a fragment of its pathway.

1. Homoserine O trans acetylase (HSERTA), EC 2.3.1.31
   Acetyl-CoA + L-Homoserine ⇌ Coenzyme A + O Acetyl L homoserine  (cytosol)
   Genes: WP_028980775.1 or WP_037575567.1

2. O acetylhomoserine  thiol  lyase (AHSERL2), EC 2.5.1.49
   Hydrogen sulfide + O Acetyl L homoserine → Acetate + H+ + L-Homocysteine  (cytosol)
   Genes: WP_028980075.1 or WP_028980083.1 or WP_037575567.1

3. Adenosylhomocysteinase (AHCi), EC 3.3.1.1
   S-Adenosyl-L-homocysteine + H2O ⇌ Adenosine + L-Homocysteine  (cytosol)
   Genes: WP_051313181.1

4. Cystathionine beta synthase (CYSTS), EC 4.2.1.22
   L-Homocysteine + L-Serine → L-Cystathionine + H2O  (cytosol)
   Genes: WP_028981413.1

5. Cystathionine g lyase (CYSTGL), EC 4.4.1.1
   L-Cystathionine + H2O → 2-Oxobutanoate + L-Cysteine + Ammonium  (cytosol)
   Genes: WP_028980075.1

6. Metb1 (METB1), EC 2.5.1.48
   L-Cysteine + O Acetyl L homoserine → Acetate + L-Cystathionine + H+  (cytosol)
   Genes: WP_028980075.1

7. O-succinylhomoserine lyase (L-cysteine) (SHSL1), EC 2.5.1.48
   L-Cysteine + O-Succinyl-L-homoserine → L-Cystathionine + H+ + Succinate  (cytosol)
   Genes: WP_028980075.1 or WP_028980083.1 or (WP_028980075.1 and WP_028980083.1)

8. Methionine synthase (METS), EC 2.1.1.13
   5-Methyltetrahydrofolate + L-Homocysteine → H+ + L-Methionine + 5,6,7,8-Tetrahydrofolate  (cytosol)
   Genes: WP_028979457.1 or WP_028979753.1 or WP_028980268.1

9. Methionine adenosyltransferase (METAT), EC 2.5.1.6
   ATP + H2O + L-Methionine → S-Adenosyl-L-methionine + Phosphate + Diphosphate  (cytosol)
   Genes: WP_028979937.1

10. Cytosine 5 methyltransferase (CYTOM), EC 2.1.1.37
   S-Adenosyl-L-methionine + Cytosine ⇌ S-Adenosyl-L-homocysteine + H+ + 5-Methylcytosine  (cytosol)

11. S-adenosylhomocysteine nucleosidase (AHCYSNS), EC 3.2.2.9
   S-Adenosyl-L-homocysteine + H2O → Adenine + S-Ribosyl-L-homocysteine  (cytosol)
   Genes: WP_081671111.1

12. S-ribosylhomocysteine cleavage enzyme (RHCCE), EC 4.4.1.21
   S-Ribosyl-L-homocysteine → 4,5-dihydroxy-2,3-pentanedione + L-Homocysteine  (cytosol)

13. 4,5-dihydroxy-2,3-pentanedione cyclization (spontaneous) (DHPTDCs2)
   4,5-dihydroxy-2,3-pentanedione → (2R,4S)-2-methyl-2,4-dihydroxydihydrofuran-3-one  (cytosol)
   Genes: none (spontaneous)

14. (2R,4S)-2-methyl-2,3,3,4-tetrahydroxytetrahydrofuran synthesis (spontaneous) (MTHTHFSs)
   H2O + (2R,4S)-2-methyl-2,4-dihydroxydihydrofuran-3-one → (2R,4S)-2-methyl-2,3,3,4-tetrahydroxytetrahydrofuran  (cytosol)
   Genes: none (spontaneous)

15. METS (METS_1), EC 2.1.1.13
   5-Methyltetrahydrofolate + L-Homocysteine → L-Methionine + 5,6,7,8-Tetrahydrofolate  (cytosol)
   Genes: WP_028979457.1 or WP_028980268.1

16. Methionine g lyase (METGL), EC 4.4.1.11
   H2O + L-Methionine → 2-Oxobutanoate + Ammonium + Methanethiol  (cytosol)
   Genes: WP_028980083.1

17. Methionine oxidation (spontaneous) (METOX1s)
   Hydrogen peroxide + L-Methionine → H2O + L-Methionine Sulfoxide  (cytosol)
   Genes: none (spontaneous)

18. L-methionine-S-oxide reductase (METSOXR1), EC 1.8.4.14
   L-Methionine Sulfoxide + Reduced thioredoxin → H2O + L-Methionine + Oxidized thioredoxin  (cytosol)
   Genes: WP_028978355.1 or WP_037577452.1

19. Methionine oxidation 2 (spontaneous) (METOX2s)
   Hydrogen peroxide + L-Methionine → H2O + L-methionine-R-sulfoxide  (cytosol)
   Genes: none (spontaneous)

20. L-methionine-R-sulfoxide reductase (METSOXR2), EC 1.8.4.14
   L-methionine-R-sulfoxide + Reduced thioredoxin → H2O + L-Methionine + Oxidized thioredoxin  (cytosol)
   Genes: WP_028979171.1 or WP_037577452.1 or (WP_028979679.1 and WP_037576423.1) or (WP_028981061.1 and WP_037576423.1) or (WP_028982136.1 and WP_037576423.1) or (WP_028982209.1 and WP_037576423.1) or (WP_037576423.1 and WP_037576525.1)

21. Homoserine O-succinyltransferase (HSST), EC 2.3.1.46
   L-Homoserine + Succinyl-CoA → Coenzyme A + O-Succinyl-L-homoserine  (cytosol)

22. O-succinylhomoserine lyase (H2S) (SHSL2r), EC 2.5.1.48
   Hydrogen sulfide + O-Succinyl-L-homoserine → H+ + L-Homocysteine + Succinate  (cytosol)
   Genes: WP_028980075.1 or WP_037575567.1

23. O succinylhomoserine lyase  elimination   reversible (SHSL4r), EC 4.2.99.9
   H2O + O-Succinyl-L-homoserine → 2-Oxobutanoate + H+ + Ammonium + Succinate  (cytosol)
   Genes: WP_028980075.1 or (WP_028980075.1 and WP_028980083.1)

Genes: WP_051313181.1, WP_081671111.1, WP_028980075.1, WP_028980083.1, WP_037575567.1, WP_028981413.1, WP_028980775.1, WP_028979937.1, WP_028979457.1, WP_028979753.1, WP_028980268.1, WP_028978355.1, WP_037577452.1, WP_028979171.1, WP_028979679.1, WP_037576423.1, WP_028981061.1, WP_028982136.1, WP_028982209.1, WP_037576525.1